One subsystem of EMBL GEMs Sulfitobacter mediterraneus KCTC 32188, a genome-scale metabolic model of Sulfitobacter mediterraneus KCTC 32188: 4 reactions and 5 genes.
The model file names no subsystems; reactions are grouped by the subsystem or pathway that their identifiers have in BiGG, VMH, KEGG or MetaCyc, so a group may be only a fragment of its pathway.

1. Glycine C acetyltransferase  irreversible, EC 2.3.1.37
   L-2-Amino-3-oxobutanoate + CoA -> Acetyl-CoA + Glycine  (cytosol)
   Genes: WP_025049254.1

2. HSDx, EC 1.1.1.3
   L-Homoserine + NAD+ <-> L-Aspartate 4-semialdehyde + H+ + NADH  (cytosol)
   Genes: WP_025048773.1

3. L-allo-Threonine Aldolase, EC 4.1.2.5
   L-Allo-threonine -> Acetaldehyde + Glycine  (cytosol)
   Genes: WP_025047847.1 or WP_025047896.1

4. Threonine aldolase, EC 4.1.2.5
   L-Threonine -> Acetaldehyde + Glycine  (cytosol)
   Genes: WP_025047847.1 or WP_025047896.1 or WP_025047919.1

Subsystem: Glycine, serine, alanine, and threonine metabolism